Tryptophan metabolism - Bradyrhizobium elkanii
KEGG pathway bel00380
Organism: Bradyrhizobium elkanii (Prokaryotes > Bacteria > Alphaproteobacteria > Bradyrhizobium)
Derived from the reference map by orthology, which does not show that the pathway is active here.
Class: Metabolism > Amino acid metabolism

Reactions:
2-Amino-3-carboxymuconate semialdehyde => 2-Aminomuconate semialdehyde. 2-Amino-3-carboxymuconate semialdehyde <=> 2-Aminomuconate semialdehyde + CO2 (R04323, EC 4.1.1.45). Catalysed by aminocarboxymuconate-semialdehyde decarboxylase: BE61_39110.
3-Hydroxyanthranilate => Cinnavalininate. 2 3-Hydroxyanthranilate + 4 Oxygen <=> Cinnavalininate + 2 Superoxide + 2 Hydrogen peroxide + 2 H+ (R02670, EC 1.11.1.21, 1.11.1.6). Catalysed by catalase: BE61_28260; catalase-peroxidase: BE61_88920.
Indole-3-acetaldehyde => Indole-3-acetate. Indole-3-acetaldehyde + NAD+ + H2O <=> Indole-3-acetate + NADH + H+ (R02678, EC 1.2.1.3). Catalysed by aldehyde dehydrogenase (NAD+): BE61_72080, betB (BE61_72220), BE61_84280.
(Indol-3-yl)acetamide => Indole-3-acetate. (Indol-3-yl)acetamide + H2O <=> Indole-3-acetate + Ammonia (R03096, EC 3.5.1.4, 3.5.1.-). Catalysed by amidase: BE61_11710, BE61_13830, BE61_34840, BE61_42460, BE61_57120, BE61_67020, amiE (BE61_67100), BE61_67170, BE61_71310, bam (BE61_75410); indoleacetamide hydrolase: BE61_61970, BE61_79730.
3-Indoleacetonitrile => Indole-3-acetate. 3-Indoleacetonitrile + 2 H2O <=> Indole-3-acetate + Ammonia (R03093, EC 3.5.5.1). Catalysed by nitrilase: BE61_22870, BE61_49640, BE61_57570.
3-Indoleacetonitrile => (Indol-3-yl)acetamide. (Indol-3-yl)acetamide <=> 3-Indoleacetonitrile + H2O (R04020, EC 4.2.1.84). Catalysed by nitrile hydratase subunit alpha: nthA (BE61_56060); nitrile hydratase subunit beta: nthB (BE61_56050).
3-Hydroxykynurenamine => 4,8-Dihydroxyquinoline. 3-Hydroxykynurenamine + Oxygen <=> 4,8-Dihydroxyquinoline + Ammonia + Hydrogen peroxide (R04907, EC 1.4.3.4). Catalysed by monoamine oxidase: aofH (BE61_06690), BE61_75370.
2-Oxoadipate => Glutaryl-CoA. 2-Oxoadipate + CoA + NAD+ <=> Glutaryl-CoA + CO2 + NADH + H+ (R01933, EC 1.2.1.-). Catalysed by dihydrolipoyl dehydrogenase: lpdA (BE61_05580), BE61_54970; 2-oxoglutarate dehydrogenase E2 component (dihydrolipoamide succinyltransferase): BE61_05600.
Glutaryl-CoA => Crotonoyl-CoA. Glutaryl-CoA + Electron-transferring flavoprotein <=> Crotonoyl-CoA + Reduced electron-transferring flavoprotein + CO2 (R02488, EC 1.3.8.6). Catalysed by glutaryl-CoA dehydrogenase: gcdH (BE61_74910).
Crotonoyl-CoA => (S)-3-Hydroxybutanoyl-CoA. (S)-3-Hydroxybutanoyl-CoA <=> Crotonoyl-CoA + H2O (R03026, EC 4.2.1.17). Catalysed by enoyl-CoA hydratase: fadB (BE61_69880); 3-hydroxyacyl-CoA dehydrogenase / enoyl-CoA hydratase / 3-hydroxybutyryl-CoA epimerase: fadB (BE61_15250), fadJ (BE61_29500).
(S)-3-Hydroxybutanoyl-CoA => Acetoacetyl-CoA. (S)-3-Hydroxybutanoyl-CoA + NAD+ <=> Acetoacetyl-CoA + NADH + H+ (R01975, EC 1.1.1.35). Catalysed by 3-hydroxyacyl-CoA dehydrogenase / enoyl-CoA hydratase / 3-hydroxybutyryl-CoA epimerase: fadB, fadJ.
Acetoacetyl-CoA => Acetyl-CoA. 2 Acetyl-CoA <=> CoA + Acetoacetyl-CoA (R00238, EC 2.3.1.9). Catalysed by acetyl-CoA C-acetyltransferase: atoB (BE61_11300), BE61_15240, atoB (BE61_29490), atoB (BE61_37820), atoB (BE61_47770), BE61_63090, BE61_63280, BE61_71090.
5-Hydroxykynurenamine => 4,6-Dihydroxyquinoline. 5-Hydroxykynurenamine + H2O + Oxygen <=> 4,6-Dihydroxyquinoline + Ammonia + Hydrogen peroxide + H2O (R04908, EC 1.4.3.4). Catalysed by monoamine oxidase: aofH, BE61_75370.
Serotonin => 5-Hydroxyindoleacetaldehyde. Serotonin + H2O + Oxygen <=> 5-Hydroxyindoleacetaldehyde + Ammonia + Hydrogen peroxide (R02908, EC 1.4.3.4). Catalysed by monoamine oxidase: aofH, BE61_75370.
5-Hydroxyindoleacetaldehyde => 5-Hydroxyindoleacetate. 5-Hydroxyindoleacetaldehyde + NAD+ + H2O <=> 5-Hydroxyindoleacetate + H+ + NADH (R04903, EC 1.2.1.3). Catalysed by aldehyde dehydrogenase (NAD+): BE61_72080, betB, BE61_84280.
Melatonin => 6-Hydroxymelatonin. Melatonin + [Reduced NADPH---hemoprotein reductase] + Oxygen <=> 6-Hydroxymelatonin + [Oxidized NADPH---hemoprotein reductase] + H2O (R03629, EC 1.14.14.1). Catalysed by cytochrome P450 / NADPH-cytochrome P450 reductase: BE61_71600.
Tryptamine => Indole-3-acetaldehyde. Tryptamine + H2O + Oxygen <=> Indole-3-acetaldehyde + Ammonia + Hydrogen peroxide (R02173, EC 1.4.3.4). Catalysed by monoamine oxidase: aofH, BE61_75370.

Compounds on the reference map, across all species:
Acetyl-CoA; L-Tryptophan; Anthranilate; 2-Oxoadipate; L-Kynurenine; Indolepyruvate; Acetoacetyl-CoA; Tryptamine; Indole; Glutaryl-CoA; 3-Hydroxyanthranilate; Indole-3-acetaldehyde; 5-Hydroxy-L-tryptophan; Serotonin; Crotonoyl-CoA; Indole-3-acetate; Indole-3-ethanol; N-Acetylserotonin; 7,8-Dihydroxykynurenate; (S)-3-Hydroxybutanoyl-CoA; 7,8-Dihydro-7,8-dihydroxykynurenate; 4-(2-Aminophenyl)-2,4-dioxobutanoate; Melatonin; 4-Hydroxy-2-quinolinecarboxylic acid; 2-Aminophenol; 2-Aminophenoxazin-3-one; N-Acetylisatin; 2-Aminomuconate; N-Acetylindoxyl; Xanthurenic acid; (Indol-3-yl)acetamide; L-Formylkynurenine; 2,3-Dihydroxyindole; Indole-3-acetaldehyde oxime; 3-Indoleacetonitrile; 3-Hydroxy-L-kynurenine; (Indol-3-yl)glycolaldehyde; gamma-Oxalocrotonate; 2-Formylaminobenzaldehyde; Quinolinate; 2-Aminomuconate semialdehyde; 2-Amino-3-carboxymuconate semialdehyde; 5-Hydroxyindoleacetaldehyde; 5-Hydroxyindoleacetate; 3-Hydroxykynurenamine; 4,8-Dihydroxyquinoline; 5-Hydroxykynurenamine; 4,6-Dihydroxyquinoline; Cinnavalininate; 5-(3'-Carboxy-3'-oxopropenyl)-4,6-dihydroxypicolinate; Formyl-N-acetyl-5-methoxykynurenamine; 6-Hydroxymelatonin; 3-Methylindolepyruvate; 4-(2-Amino-3-hydroxyphenyl)-2,4-dioxobutanoate; 5-Hydroxyindolepyruvate; Formyl-5-hydroxykynurenamine; 5-Hydroxy-N-formylkynurenine; 5-Hydroxykynurenine; 4-(2-Amino-5-hydroxyphenyl)-2,4-dioxobutanoate; Formylanthranilate; 5-(2'-Formylethyl)-4,6-dihydroxypicolinate; 5-(2'-Carboxyethyl)-4,6-dihydroxypicolinate; 5-(3'-Carboxy-3'-oxopropyl)-4,6-dihydroxypicolinate; Indoxyl; 5-Methoxytryptamine; 5-Methoxyindoleacetate; 6-Hydroxykynurenate; 8-Methoxykynurenate; 3-Methoxyanthranilate; 5-Hydroxyindoleacetylglycine; 3-Methyldioxyindole; 2-Formaminobenzoylacetate; Glucobrassicin; N-Methylserotonin; N-Methyltryptamine; Skatole; Picolinic acid; Indolylmethylthiohydroximate; Indolylmethyl-desulfoglucosinolate; S-(Indolylmethylthiohydroximoyl)-L-cysteine; N-Hydroxyl-tryptamine; (R)-(Indol-3-yl)lactate; 2-Oxoindole-3-acetate

Related pathways:
Glycolysis / Gluconeogenesis; Benzoate degradation; Phenylalanine, tyrosine and tryptophan biosynthesis; Aminobenzoate degradation; Nicotinate and nicotinamide metabolism
